Pathway: Fatty acid biosynthesis - Salicibibacter cibarius
KEGG pathway scia00061
Organism: Salicibibacter cibarius (Prokaryotes > Bacteria > Bacilli > Salicibibacter)
The steps and any description are KEGG's general ones. This genome's genes are matched to them by orthology.
Class: Metabolism > Lipid metabolism

[Fatty acid biosynthesis, elongation (module M00083, complete in this genome)]
Step 1: Acetyl-[acyl-carrier protein] + Malonyl-[acyl-carrier protein] => Acetoacetyl-[acp]. Acetyl-[acyl-carrier protein] + Malonyl-[acyl-carrier protein] <=> Acetoacetyl-[acp] + CO2 + Acyl-carrier protein (R04355, EC 2.3.1.179). Catalysed by 3-oxoacyl-[acyl-carrier-protein] synthase II: fabF (HUG15_16310).
Step 2: Acetoacetyl-[acp] <=> (3R)-3-Hydroxybutanoyl-[acyl-carrier protein]. (3R)-3-Hydroxybutanoyl-[acyl-carrier protein] + NADP+ <=> Acetoacetyl-[acp] + NADPH + H+ (R04533, EC 1.1.1.100). Catalysed by 3-oxoacyl-[acyl-carrier protein] reductase: HUG15_01345, HUG15_01400, HUG15_02550, HUG15_11700, HUG15_11875, HUG15_12665, HUG15_13855, fabG (HUG15_14175), fabG (HUG15_14350), HUG15_18125, HUG15_18965, HUG15_20790.
Step 3: (3R)-3-Hydroxybutanoyl-[acyl-carrier protein] <=> But-2-enoyl-[acyl-carrier protein]. (3R)-3-Hydroxybutanoyl-[acyl-carrier protein] <=> But-2-enoyl-[acyl-carrier protein] + H2O (R04428, EC 4.2.1.59). Catalysed by 3-hydroxyacyl-[acyl-carrier-protein] dehydratase: fabZ (HUG15_21865).
Step 4: But-2-enoyl-[acyl-carrier protein] <=> Butyryl-[acp]. Butyryl-[acp] + NAD+ <=> But-2-enoyl-[acyl-carrier protein] + NADH + H+ (R04429, EC 1.3.1.9). Catalysed by enoyl-[acyl-carrier protein] reductase I: fabI (HUG15_15995). Alternatively: Butyryl-[acp] + NADP+ <=> But-2-enoyl-[acyl-carrier protein] + NADPH + H+ (R04430, EC 1.3.1.10, 1.3.1.104). Catalysed by enoyl-[acyl-carrier protein] reductase I: fabI; enoyl-[acyl-carrier protein] reductase III: fabL (HUG15_08260).
Step 5: Butyryl-[acp] + Malonyl-[acyl-carrier protein] => 3-Oxohexanoyl-[acp]. Butyryl-[acp] + Malonyl-[acyl-carrier protein] <=> 3-Oxohexanoyl-[acp] + CO2 + Acyl-carrier protein (R04952, EC 2.3.1.179). Catalysed by 3-oxoacyl-[acyl-carrier-protein] synthase II: fabF.
Step 6: 3-Oxohexanoyl-[acp] <=> (3R)-3-Hydroxyhexanoyl-[acyl-carrier protein]. (3R)-3-Hydroxyhexanoyl-[acyl-carrier protein] + NADP+ <=> 3-Oxohexanoyl-[acp] + NADPH + H+ (R04953, EC 1.1.1.100). Catalysed by 3-oxoacyl-[acyl-carrier protein] reductase: HUG15_01345, HUG15_01400, HUG15_02550, HUG15_11700, HUG15_11875, HUG15_12665, HUG15_13855, fabG, HUG15_18125, HUG15_18965, HUG15_20790.
Step 7: (3R)-3-Hydroxyhexanoyl-[acyl-carrier protein] <=> trans-Hex-2-enoyl-[acp]. (3R)-3-Hydroxyhexanoyl-[acyl-carrier protein] <=> trans-Hex-2-enoyl-[acp] + H2O (R04954, EC 4.2.1.59). Catalysed by 3-hydroxyacyl-[acyl-carrier-protein] dehydratase: fabZ.
Step 8: trans-Hex-2-enoyl-[acp] <=> Hexanoyl-[acp]. Hexanoyl-[acp] + NAD+ <=> trans-Hex-2-enoyl-[acp] + NADH + H+ (R04955, EC 1.3.1.9). Catalysed by enoyl-[acyl-carrier protein] reductase I: fabI. Alternatively: Hexanoyl-[acp] + NADP+ <=> trans-Hex-2-enoyl-[acp] + NADPH + H+ (R04956, EC 1.3.1.10, 1.3.1.104). Catalysed by enoyl-[acyl-carrier protein] reductase I: fabI; enoyl-[acyl-carrier protein] reductase III: fabL.
Step 9: Hexanoyl-[acp] + Malonyl-[acyl-carrier protein] => 3-Oxooctanoyl-[acp]. Hexanoyl-[acp] + Malonyl-[acyl-carrier protein] <=> 3-Oxooctanoyl-[acp] + CO2 + Acyl-carrier protein (R04957, EC 2.3.1.179). Catalysed by 3-oxoacyl-[acyl-carrier-protein] synthase II: fabF.
Step 10: 3-Oxooctanoyl-[acp] <=> (3R)-3-Hydroxyoctanoyl-[acyl-carrier protein]. (3R)-3-Hydroxyoctanoyl-[acyl-carrier protein] + NADP+ <=> 3-Oxooctanoyl-[acp] + NADPH + H+ (R04536, EC 1.1.1.100). Catalysed by 3-oxoacyl-[acyl-carrier protein] reductase: HUG15_01345, HUG15_01400, HUG15_02550, HUG15_11700, HUG15_11875, HUG15_12665, HUG15_13855, fabG, HUG15_18125, HUG15_18965, HUG15_20790.
Step 11: (3R)-3-Hydroxyoctanoyl-[acyl-carrier protein] <=> trans-Oct-2-enoyl-[acp]. (3R)-3-Hydroxyoctanoyl-[acyl-carrier protein] <=> trans-Oct-2-enoyl-[acp] + H2O (R04537, EC 4.2.1.59). Catalysed by 3-hydroxyacyl-[acyl-carrier-protein] dehydratase: fabZ.
Step 12: trans-Oct-2-enoyl-[acp] <=> Octanoyl-[acp]. Octanoyl-[acp] + NAD+ <=> trans-Oct-2-enoyl-[acp] + NADH + H+ (R04958, EC 1.3.1.9). Catalysed by enoyl-[acyl-carrier protein] reductase I: fabI. Alternatively: Octanoyl-[acp] + NADP+ <=> trans-Oct-2-enoyl-[acp] + NADPH + H+ (R04959, EC 1.3.1.10, 1.3.1.104). Catalysed by enoyl-[acyl-carrier protein] reductase I: fabI; enoyl-[acyl-carrier protein] reductase III: fabL.
Step 13: Octanoyl-[acp] + Malonyl-[acyl-carrier protein] => 3-Oxodecanoyl-[acp]. Octanoyl-[acp] + Malonyl-[acyl-carrier protein] <=> 3-Oxodecanoyl-[acp] + CO2 + Acyl-carrier protein (R04960, EC 2.3.1.179). Catalysed by 3-oxoacyl-[acyl-carrier-protein] synthase II: fabF.
Step 14: 3-Oxodecanoyl-[acp] <=> (3R)-3-Hydroxydecanoyl-[acyl-carrier protein]. (3R)-3-Hydroxydecanoyl-[acyl-carrier protein] + NADP+ <=> 3-Oxodecanoyl-[acp] + NADPH (R04534, EC 1.1.1.100). Catalysed by 3-oxoacyl-[acyl-carrier protein] reductase: HUG15_01345, HUG15_01400, HUG15_02550, HUG15_11700, HUG15_11875, HUG15_12665, HUG15_13855, fabG, HUG15_18125, HUG15_18965, HUG15_20790.
Step 15: (3R)-3-Hydroxydecanoyl-[acyl-carrier protein] <=> trans-Dec-2-enoyl-[acp]. (3R)-3-Hydroxydecanoyl-[acyl-carrier protein] <=> trans-Dec-2-enoyl-[acp] + H2O (R04535, EC 4.2.1.59). Catalysed by 3-hydroxyacyl-[acyl-carrier-protein] dehydratase: fabZ.
Step 16: trans-Dec-2-enoyl-[acp] <=> Decanoyl-[acp]. Decanoyl-[acp] + NAD+ <=> trans-Dec-2-enoyl-[acp] + NADH + H+ (R04961, EC 1.3.1.9). Catalysed by enoyl-[acyl-carrier protein] reductase I: fabI. Alternatively: Decanoyl-[acp] + NADP+ <=> trans-Dec-2-enoyl-[acp] + NADPH + H+ (R04962, EC 1.3.1.10, 1.3.1.104). Catalysed by enoyl-[acyl-carrier protein] reductase I: fabI; enoyl-[acyl-carrier protein] reductase III: fabL.
Step 17: Decanoyl-[acp] + Malonyl-[acyl-carrier protein] => 3-Oxododecanoyl-[acp]. Decanoyl-[acp] + Malonyl-[acyl-carrier protein] <=> 3-Oxododecanoyl-[acp] + CO2 + Acyl-carrier protein (R04963, EC 2.3.1.179). Catalysed by 3-oxoacyl-[acyl-carrier-protein] synthase II: fabF.
Step 18: 3-Oxododecanoyl-[acp] <=> (3R)-3-Hydroxydodecanoyl-[acyl-carrier protein]. (3R)-3-Hydroxydodecanoyl-[acyl-carrier protein] + NADP+ <=> 3-Oxododecanoyl-[acp] + NADPH + H+ (R04964, EC 1.1.1.100). Catalysed by 3-oxoacyl-[acyl-carrier protein] reductase: HUG15_01345, HUG15_01400, HUG15_02550, HUG15_11700, HUG15_11875, HUG15_12665, HUG15_13855, fabG, HUG15_18125, HUG15_18965, HUG15_20790.
Step 19: (3R)-3-Hydroxydodecanoyl-[acyl-carrier protein] <=> trans-Dodec-2-enoyl-[acp]. (3R)-3-Hydroxydodecanoyl-[acyl-carrier protein] <=> trans-Dodec-2-enoyl-[acp] + H2O (R04965, EC 4.2.1.59). Catalysed by 3-hydroxyacyl-[acyl-carrier-protein] dehydratase: fabZ.
Step 20: trans-Dodec-2-enoyl-[acp] <=> Dodecanoyl-[acyl-carrier protein]. Dodecanoyl-[acyl-carrier protein] + NAD+ <=> trans-Dodec-2-enoyl-[acp] + NADH + H+ (R04724, EC 1.3.1.9). Catalysed by enoyl-[acyl-carrier protein] reductase I: fabI. Alternatively: Dodecanoyl-[acyl-carrier protein] + NADP+ <=> trans-Dodec-2-enoyl-[acp] + NADPH + H+ (R04725, EC 1.3.1.10, 1.3.1.104). Catalysed by enoyl-[acyl-carrier protein] reductase I: fabI; enoyl-[acyl-carrier protein] reductase III: fabL.
Step 21: Dodecanoyl-[acyl-carrier protein] + Malonyl-[acyl-carrier protein] => 3-Oxotetradecanoyl-[acp]. Dodecanoyl-[acyl-carrier protein] + Malonyl-[acyl-carrier protein] <=> 3-Oxotetradecanoyl-[acp] + CO2 + Acyl-carrier protein (R04726, EC 2.3.1.179). Catalysed by 3-oxoacyl-[acyl-carrier-protein] synthase II: fabF.
Step 22: 3-Oxotetradecanoyl-[acp] <=> (3R)-3-Hydroxytetradecanoyl-[acyl-carrier protein]. (3R)-3-Hydroxytetradecanoyl-[acyl-carrier protein] + NADP+ <=> 3-Oxotetradecanoyl-[acp] + NADPH + H+ (R04566, EC 1.1.1.100). Catalysed by 3-oxoacyl-[acyl-carrier protein] reductase: HUG15_01345, HUG15_01400, HUG15_02550, HUG15_11700, HUG15_11875, HUG15_12665, HUG15_13855, fabG, HUG15_18125, HUG15_18965, HUG15_20790.
Step 23: (3R)-3-Hydroxytetradecanoyl-[acyl-carrier protein] <=> trans-Tetradec-2-enoyl-[acp]. (3R)-3-Hydroxytetradecanoyl-[acyl-carrier protein] <=> trans-Tetradec-2-enoyl-[acp] + H2O (R04568, EC 4.2.1.59). Catalysed by 3-hydroxyacyl-[acyl-carrier-protein] dehydratase: fabZ.
Step 24: trans-Tetradec-2-enoyl-[acp] <=> Tetradecanoyl-[acp]. Tetradecanoyl-[acp] + NAD+ <=> trans-Tetradec-2-enoyl-[acp] + NADH + H+ (R04966, EC 1.3.1.9). Catalysed by enoyl-[acyl-carrier protein] reductase I: fabI. Alternatively: Tetradecanoyl-[acp] + NADP+ <=> trans-Tetradec-2-enoyl-[acp] + NADPH + H+ (R04967, EC 1.3.1.10, 1.3.1.104). Catalysed by enoyl-[acyl-carrier protein] reductase I: fabI; enoyl-[acyl-carrier protein] reductase III: fabL.
Step 25: Tetradecanoyl-[acp] + Malonyl-[acyl-carrier protein] => 3-Oxohexadecanoyl-[acp]. Tetradecanoyl-[acp] + Malonyl-[acyl-carrier protein] <=> 3-Oxohexadecanoyl-[acp] + CO2 + Acyl-carrier protein (R04968, EC 2.3.1.179). Catalysed by 3-oxoacyl-[acyl-carrier-protein] synthase II: fabF.
Step 26: 3-Oxohexadecanoyl-[acp] <=> (3R)-3-Hydroxypalmitoyl-[acyl-carrier protein]. (3R)-3-Hydroxypalmitoyl-[acyl-carrier protein] + NADP+ <=> 3-Oxohexadecanoyl-[acp] + NADPH + H+ (R04543, EC 1.1.1.100). Catalysed by 3-oxoacyl-[acyl-carrier protein] reductase: HUG15_01345, HUG15_01400, HUG15_02550, HUG15_11700, HUG15_11875, HUG15_12665, HUG15_13855, fabG, HUG15_18125, HUG15_18965, HUG15_20790.
Step 27: (3R)-3-Hydroxypalmitoyl-[acyl-carrier protein] <=> trans-Hexadec-2-enoyl-[acp]. (3R)-3-Hydroxypalmitoyl-[acyl-carrier protein] <=> trans-Hexadec-2-enoyl-[acp] + H2O (R04544, EC 4.2.1.59). Catalysed by 3-hydroxyacyl-[acyl-carrier-protein] dehydratase: fabZ.
Step 28: trans-Hexadec-2-enoyl-[acp] <=> Hexadecanoyl-[acp]. Hexadecanoyl-[acp] + NAD+ <=> trans-Hexadec-2-enoyl-[acp] + NADH + H+ (R04969, EC 1.3.1.9). Catalysed by enoyl-[acyl-carrier protein] reductase I: fabI. Alternatively: Hexadecanoyl-[acp] + NADP+ <=> trans-Hexadec-2-enoyl-[acp] + NADPH + H+ (R04970, EC 1.3.1.10, 1.3.1.104). Catalysed by enoyl-[acyl-carrier protein] reductase I: fabI; enoyl-[acyl-carrier protein] reductase III: fabL.

[Fatty acid biosynthesis, initiation (module M00082, complete in this genome)]
Step 1: Acetyl-CoA <=> Malonyl-CoA. ATP + Acetyl-CoA + HCO3- <=> ADP + Orthophosphate + Malonyl-CoA (R00742, EC 6.4.1.2). Catalysed by acetyl-CoA carboxylase, biotin carboxylase subunit: HUG15_02455, HUG15_13970, accC (HUG15_16500), HUG15_20950; acetyl-CoA carboxylase carboxyl transferase subunit alpha: accA (HUG15_18060); acetyl-CoA carboxylase carboxyl transferase subunit beta: HUG15_18065; acetyl-CoA carboxylase biotin carboxyl carrier protein: HUG15_13980, accB (HUG15_16495), HUG15_20945.
Step 2: Malonyl-CoA => Malonyl-[acyl-carrier protein]. Malonyl-CoA + Acyl-carrier protein <=> CoA + Malonyl-[acyl-carrier protein] (R01626, EC 2.3.1.39). Catalysed by [acyl-carrier-protein] S-malonyltransferase: fabD (HUG15_14355).
Step 3: From the substrate of step 1: Acetyl-CoA => Acetyl-[acyl-carrier protein]. Reaction R01624. No gene is listed for this step.
Step 4: Acetyl-[acyl-carrier protein] + Malonyl-[acyl-carrier protein] => Acetoacetyl-[acp]. Reaction R04355 (fabF), as in step 1 of module M00083.
Alternative to steps 3-4: Acetyl-CoA + Malonyl-[acyl-carrier protein] => Acetoacetyl-[acp]. Acetyl-CoA + Malonyl-[acyl-carrier protein] <=> Acetoacetyl-[acp] + CoA + CO2 (R10707, EC 2.3.1.180). Catalysed by 3-oxoacyl-[acyl-carrier-protein] synthase III: HUG15_16315.

[Further reactions]
Hexadecanoic acid => Palmitoyl-CoA. ATP + Hexadecanoic acid + CoA <=> AMP + Palmitoyl-CoA + Diphosphate (R01280, EC 6.2.1.3). Catalysed by long-chain-fatty-acid---CoA ligase: HUG15_02485, HUG15_02530, HUG15_02585, HUG15_13055, HUG15_13235, HUG15_13955, HUG15_14015, HUG15_14195, HUG15_17345.
Acyl-[acyl-carrier protein] + Malonyl-[acyl-carrier protein] => 3-Oxoacyl-[acyl-carrier protein]. Acyl-[acyl-carrier protein] + Malonyl-[acyl-carrier protein] <=> 3-Oxoacyl-[acyl-carrier protein] + CO2 + Acyl-carrier protein (R02768, EC 2.3.1.179). Catalysed by 3-oxoacyl-[acyl-carrier-protein] synthase II: fabF.
3-Oxoacyl-[acyl-carrier protein] <=> (3R)-3-Hydroxyacyl-[acyl-carrier protein]. (3R)-3-Hydroxyacyl-[acyl-carrier protein] + NADP+ <=> 3-Oxoacyl-[acyl-carrier protein] + NADPH + H+ (R02767, EC 1.1.1.100). Catalysed by 3-oxoacyl-[acyl-carrier protein] reductase: HUG15_01345, HUG15_01400, HUG15_02550, HUG15_11700, HUG15_11875, HUG15_12665, HUG15_13855, fabG, HUG15_18125, HUG15_18965, HUG15_20790.
(3R)-3-Hydroxyacyl-[acyl-carrier protein] <=> trans-2,3-Dehydroacyl-[acyl-carrier protein]. (3R)-3-Hydroxyacyl-[acyl-carrier protein] <=> trans-2,3-Dehydroacyl-[acyl-carrier protein] + H2O (R10208, EC 4.2.1.59). Catalysed by 3-hydroxyacyl-[acyl-carrier-protein] dehydratase: fabZ.
trans-2,3-Dehydroacyl-[acyl-carrier protein] <=> Acyl-[acyl-carrier protein]. Acyl-[acyl-carrier protein] + NAD+ <=> trans-2,3-Dehydroacyl-[acyl-carrier protein] + NADH + H+ (R01403, EC 1.3.1.9). Catalysed by enoyl-[acyl-carrier protein] reductase I: fabI.
trans-2,3-Dehydroacyl-[acyl-carrier protein] <=> Acyl-[acyl-carrier protein]. Acyl-[acyl-carrier protein] + NADP+ <=> trans-2,3-Dehydroacyl-[acyl-carrier protein] + NADPH + H+ (R01404, EC 1.3.1.10, 1.3.1.104). Catalysed by enoyl-[acyl-carrier protein] reductase I: fabI; enoyl-[acyl-carrier protein] reductase III: fabL.
Hexadecanoyl-[acp] + Malonyl-[acyl-carrier protein] => 3-Oxostearoyl-[acp]. Hexadecanoyl-[acp] + Malonyl-[acyl-carrier protein] <=> 3-Oxostearoyl-[acp] + Acyl-carrier protein + CO2 (R07762, EC 2.3.1.179). Catalysed by 3-oxoacyl-[acyl-carrier-protein] synthase II: fabF.
3-Oxostearoyl-[acp] <=> (3R)-3-Hydroxyoctadecanoyl-[acyl-carrier protein]. 3-Oxostearoyl-[acp] + NADPH + H+ <=> (3R)-3-Hydroxyoctadecanoyl-[acyl-carrier protein] + NADP+ (R07763, EC 1.1.1.100). Catalysed by 3-oxoacyl-[acyl-carrier protein] reductase: HUG15_01345, HUG15_01400, HUG15_02550, HUG15_11700, HUG15_11875, HUG15_12665, HUG15_13855, fabG, HUG15_18125, HUG15_18965, HUG15_20790.
(3R)-3-Hydroxyoctadecanoyl-[acyl-carrier protein] <=> (2E)-Octadecenoyl-[acp]. (3R)-3-Hydroxyoctadecanoyl-[acyl-carrier protein] <=> (2E)-Octadecenoyl-[acp] + H2O (R07764, EC 2.3.1.-, 4.2.1.-). Catalysed by 3-hydroxyacyl-[acyl-carrier-protein] dehydratase: fabZ.
(2E)-Octadecenoyl-[acp] <=> Octadecanoyl-[acyl-carrier protein]. (2E)-Octadecenoyl-[acp] + NADH + H+ <=> Octadecanoyl-[acyl-carrier protein] + NAD+ (R07765, EC 1.3.1.9). Catalysed by enoyl-[acyl-carrier protein] reductase I: fabI.
Long-chain fatty acid => Long-chain acyl-CoA. ATP + Long-chain fatty acid + CoA <=> AMP + Diphosphate + Long-chain acyl-CoA (R00390, EC 6.2.1.3). Catalysed by long-chain-fatty-acid---CoA ligase: HUG15_02485, HUG15_02530, HUG15_02585, HUG15_13055, HUG15_13235, HUG15_13955, HUG15_14015, HUG15_14195, HUG15_17345.

[Compounds on the reference map, across all species]
Acetyl-CoA; Malonyl-CoA; Palmitoyl-CoA; Acyl-[acyl-carrier protein]; Acyl-carrier protein; Hexadecanoic acid; Malonate; Long-chain fatty acid; 3-Oxoacyl-[acyl-carrier protein]; trans-2,3-Dehydroacyl-[acyl-carrier protein]; (9Z)-Octadecenoic acid; Oleoyl-[acyl-carrier protein]; Malonyl-[acyl-carrier protein]; (3R)-3-Hydroxyacyl-[acyl-carrier protein]; Octadecanoic acid; Decanoic acid; Dodecanoic acid; Long-chain acyl-CoA; Acetyl-[acyl-carrier protein]; Octadecanoyl-[acyl-carrier protein]; cis-Dec-3-enoyl-[acp]; But-2-enoyl-[acyl-carrier protein]; (3R)-3-Hydroxybutanoyl-[acyl-carrier protein]; (3R)-3-Hydroxydecanoyl-[acyl-carrier protein]; (3R)-3-Hydroxyoctanoyl-[acyl-carrier protein]; (3R)-3-Hydroxypalmitoyl-[acyl-carrier protein]; (3R)-3-Hydroxytetradecanoyl-[acyl-carrier protein]; Dodecanoyl-[acyl-carrier protein]; Acetoacetyl-[acp]; Butyryl-[acp]; 3-Oxohexanoyl-[acp]; (3R)-3-Hydroxyhexanoyl-[acyl-carrier protein]; trans-Hex-2-enoyl-[acp]; Hexanoyl-[acp]; 3-Oxooctanoyl-[acp]; trans-Oct-2-enoyl-[acp]; Octanoyl-[acp]; 3-Oxodecanoyl-[acp]; trans-Dec-2-enoyl-[acp]; Decanoyl-[acp]; 3-Oxododecanoyl-[acp]; (3R)-3-Hydroxydodecanoyl-[acyl-carrier protein]; trans-Dodec-2-enoyl-[acp]; 3-Oxotetradecanoyl-[acp]; trans-Tetradec-2-enoyl-[acp]; Tetradecanoyl-[acp]; 3-Oxohexadecanoyl-[acp]; trans-Hexadec-2-enoyl-[acp]; Hexadecanoyl-[acp]; Octanoic acid; Tetradecanoic acid; (9Z)-Hexadecenoic acid; 3-Oxostearoyl-[acp]; (3R)-3-Hydroxyoctadecanoyl-[acyl-carrier protein]; (2E)-Octadecenoyl-[acp]; Hexadecenoyl-[acyl-carrier protein]; Long-chain acyl-[acyl-carrier protein]; n-7 Unsaturated acyl-[acyl-carrier protein]

[Modules complete in this genome]
beta-Oxidation, acyl-CoA synthesis (M00086)
Fatty acid biosynthesis, initiation (M00082)
Fatty acid biosynthesis, elongation (M00083)

[Related pathways]
Citrate cycle (TCA cycle); Fatty acid degradation; Mycolic acid biosynthesis; beta-Alanine metabolism; Glycerolipid metabolism; Glycerophospholipid metabolism; Pyruvate metabolism; Lipoic acid metabolism
